Galactose metabolism in Alicycliphilus denitrificans K601

Class: Carbohydrate metabolism. Proteins placed by automatic annotation (unreviewed entries).

Member: UDP-glucose 4-epimerase (EC 5.1.3.2). Genes: Alide2_0845 (F4G7V5)
  UDP-alpha-D-glucose = UDP-alpha-D-galactose [RHEA:22168]
